Streptococcus iniae YM011
=========================

Carbohydrate-active enzymes of this genome, by CAZy family (locus or protein name [GenBank protein]).
Taxonomy ID: 1346
Lineage: cellular organisms; Bacteria; Bacillati; Bacillota; Bacilli; Lactobacillales; Streptococcaceae; Streptococcus
Glycoside Hydrolases (GH) in 34 proteins; GlycosylTransferases (GT) in 29 proteins; Polysaccharide Lyases (PL) in 2 proteins; Carbohydrate Esterases (CE) in 2 proteins; Carbohydrate-Binding Modules (CBM) in 11 proteins

GH1 (4): D5R90_00525 [AYB02847.1]; D5R90_00510 [AYB02844.1]; D5R90_07340 [AYB04061.1]; D5R90_01935 [AYB03115.1]
GH2 (1): D5R90_03370 [AYB03373.1]
GH3 (1): D5R90_08910 [AYB04332.1]
GH13 (3): D5R90_05740 [AYB03766.1]; D5R90_07135 [AYB04022.1]; D5R90_05255 (TreC) [AYB03679.1]
GH13+CBM20 (1): D5R90_09195 [AYB04387.1]
GH18 (1): D5R90_06150 [AYB03844.1]
GH20 (1): D5R90_07305 [AYB04054.1]
GH23 (1): D5R90_00335 [AYB02812.1]
GH25 (1): D5R90_01660 [AYB03064.1]
GH30+CBM32 (1): D5R90_04105 [AYB03513.1]
GH32 (1): D5R90_03835 [AYB03462.1]
GH35 (1): D5R90_04505 [AYB03572.1]
GH36 (1): D5R90_08030 [AYB04170.1]
GH38 (1): D5R90_07295 [AYB04052.1]
GH73 (3): D5R90_00825 [AYB02905.1]; D5R90_03620 [AYB03420.1]; D5R90_00820 [AYB02904.1]
GH77 (1): D5R90_09240 (MalQ) [AYB04396.1]
GH79 (1): D5R90_08900 [AYB04330.1]
GH88 (1): D5R90_06740 [AYB03949.1]
GH92 (1): D5R90_07280 [AYB04049.1]
GH125 (1): D5R90_07290 [AYB04051.1]
GH170 (1): D5R90_01930 [AYB03114.1]
GHnc (1): D5R90_04970 [AYB03624.1]
GT2 (9): D5R90_01080 [AYB02953.1]; D5R90_09700 [AYB04617.1]; D5R90_01130 [AYB02963.1]; D5R90_07920 [AYB04150.1]; D5R90_05655 [AYB03749.1]; D5R90_02145 [AYB03154.1]; D5R90_07905 [AYB04147.1]; D5R90_01105 [AYB02958.1]; D5R90_01095 [AYB02956.1]
GT4 (5): D5R90_07970 (GtfA) [AYB04158.1]; D5R90_09715 [AYB04485.1]; D5R90_01135 [AYB02964.1]; D5R90_02115 [AYB03148.1]; D5R90_02110 [AYB03147.1]
GT5 (1): D5R90_01275 (GlgA) [AYB02992.1]
GT8 (2): D5R90_07975 (GtfB) [AYB04159.1]; D5R90_07925 [AYB04151.1]
GT28 (1): D5R90_08390 [AYB04234.1]
GT35 (1): D5R90_09245 (GlgP) [AYB04397.1]
GT51 (3): D5R90_05385 [AYB03701.1]; D5R90_06445 [AYB03893.1]; D5R90_03190 [AYB03338.1]
GT101+GT2 (1): D5R90_07915 [AYB04149.1]
GT113 (1): D5R90_07910 (fragment) [AYB04148.1]
GT119 (2): D5R90_01635 [AYB03059.1]; D5R90_01415 [AYB03017.1]
GTnc (2): D5R90_01110 [AYB02959.1]; D5R90_01075 [AYB02952.1]
PL12 (1): D5R90_06760 [AYB03953.1]
CE4 (1): D5R90_08810 [AYB04312.1]
CE9 (1): D5R90_03350 (NagA) [AYB03369.1]
CBM34+GH13 (1): D5R90_09190 [AYB04386.1]
CBM40+GH33 (1): D5R90_05890 [AYB03796.1]
CBM41+CBM41+GH13+CBM41+CBM41+CBM48+GH13 (1): D5R90_07145 [AYB04024.1]
CBM41+CBM48+GH13 (1): D5R90_01295 (PulA) [AYB02995.1]
CBM48+GH13 (1): D5R90_01290 (GlgB) [AYB02994.1]
CBM50 (1): D5R90_07455 [AYB04082.1]
CBM70+PL8 (1): D5R90_06770 [AYB03955.1]